Membrane Lipid Metabolism in Nocardioides alkalitolerans DSM 16699
Subsystem of EMBL GEMs Nocardioides alkalitolerans DSM 16699, a genome-scale metabolic model of Nocardioides alkalitolerans DSM 16699. It holds 51 reactions and 28 genes.
The model file names no subsystems; reactions are grouped by the subsystem or pathway that their identifiers have in BiGG, VMH, KEGG or MetaCyc, so a group may be only a fragment of its pathway.

- 3-Oxooctadecanoyl-CoA + CoA <=> Acetyl-CoA + Palmitoyl-CoA (n-C16:0CoA) in the cytosol. Acetyl-CoA acyltransferase (hexadecanoyl-CoA), (r), encoded by WP_028472359.1 or WP_028472382.1 or WP_028472899.1 or WP_028473813.1 or WP_028474917.1 or WP_052336499.1.
- 2 Acetyl-CoA <=> Acetoacetyl-CoA + CoA in the cytosol. Acetyl-CoA C-acetyltransferase (EC 2.3.1.9), encoded by WP_028471834.1 or WP_028472359.1 or WP_028472382.1 or WP_028472899.1 or WP_028474429.1 or WP_028474673.1 or WP_028474917.1 or WP_052336499.1.
- Acetoacetyl-CoA + H+ + NADH <=> (S)-3-Hydroxybutanoyl-CoA + NAD+ in the cytosol. 3-hydroxyacyl-CoA dehydrogenase (acetoacetyl-CoA) (EC 1.1.1.35), encoded by WP_028471848.1 or WP_052336414.1.
- (S)-3-Hydroxybutanoyl-CoA <=> Crotonoyl-CoA + H2O in the cytosol. 3-hydroxyacyl-CoA dehydratase (3-hydroxybutanoyl-CoA) (EC 4.2.1.55), encoded by WP_028471819.1 or WP_028473815.1.
- Butanoyl-CoA + FAD <=> Crotonoyl-CoA + FADH2 in the cytosol. Acyl-CoA dehydrogenase (butanoyl-CoA) (EC 1.3.99.3), encoded by WP_028471797.1 or WP_028472438.1 or WP_028473147.1 or WP_028473587.1 or WP_028474220.1 or WP_028474449.1 or WP_084541375.1.
- (S)-3-Hydroxybutanoyl-CoA + NAD+ => Acetoacetyl-CoA + H+ + NADH in the cytosol. 3-hydroxyacyl-CoA dehydrogenase (acetoacetyl-CoA) (EC 1.1.1.35), encoded by WP_028474590.1.
- Acetoacetyl-CoA + CoA => 2 Acetyl-CoA in the cytosol. 3-ketoacyl-CoA thiolase (EC 2.3.1.9), encoded by WP_028472899.1 or WP_028473813.1 or WP_052336499.1.
- Acetyl-CoA + Butanoyl-CoA <=> 3-Oxohexanoyl-CoA + CoA in the cytosol. Acetyl-CoA C-acyltransferase (butanoyl-CoA) (r) (EC 2.3.1.9), encoded by WP_028472359.1 or WP_028472382.1 or WP_028472899.1 or WP_028473349.1 or WP_028474917.1 or WP_052336499.1.
- 3-Oxohexanoyl-CoA + H+ + NADH <=> (S)-3-Hydroxyhexanoyl-CoA + NAD+ in the cytosol. 3-hydroxyacyl-CoA dehydrogenase (3-oxohexanoyl-CoA) (EC 1.1.1.35), encoded by WP_028471848.1 or WP_052336414.1.
- (S)-3-Hydroxyhexanoyl-CoA <=> H2O + Trans-Hex-2-enoyl-CoA in the cytosol. 3-hydroxyacyl-CoA dehydratase (3-hydroxyhexanoyl-CoA) (EC 4.2.1.74), encoded by WP_028471819.1 or WP_028473815.1.
- FAD + Hexanoyl-CoA (n-C6:0CoA) <=> FADH2 + Trans-Hex-2-enoyl-CoA in the cytosol. Acyl-CoA dehydrogenase (hexanoyl-CoA) (EC 1.3.99.3), encoded by WP_028471797.1 or WP_028472438.1 or WP_028473147.1 or WP_028473587.1 or WP_028474220.1 or WP_028474449.1 or WP_084541375.1.
- (S)-3-Hydroxyhexanoyl-CoA + NAD+ => 3-Oxohexanoyl-CoA + H+ + NADH in the cytosol. 3-hydroxyacyl-CoA dehydrogenase (3-oxohexanoyl-CoA) (EC 1.1.1.35), encoded by WP_028474590.1.
- Acetyl-CoA + Hexanoyl-CoA (n-C6:0CoA) <=> 3-Oxooctanoyl-CoA + CoA in the cytosol. Acetyl-CoA C-acyltransferase (hexanoyl-CoA) (r) (EC 2.3.1.9), encoded by WP_028472359.1 or WP_028472382.1 or WP_028472899.1 or WP_028473349.1 or WP_028474917.1 or WP_052336499.1.
- 3-Oxooctanoyl-CoA + H+ + NADH <=> (S)-3-Hydroxyoctanoyl-CoA + NAD+ in the cytosol. 3-hydroxyacyl-CoA dehydrogenase (3-oxooctanoyl-CoA) (EC 1.1.1.35), encoded by WP_028471848.1 or WP_052336414.1.
- (S)-3-Hydroxyoctanoyl-CoA <=> H2O + Trans-Oct-2-enoyl-CoA in the cytosol. 3-hydroxyacyl-CoA dehydratase (3-hydroxyoctanoyl-CoA) (EC 4.2.1.74), encoded by WP_028471819.1 or WP_028473815.1.
- FAD + Octanoyl-CoA (n-C8:0CoA) <=> FADH2 + Trans-Oct-2-enoyl-CoA in the cytosol. Acyl-CoA dehydrogenase (octanoyl-CoA) (EC 1.3.99.3), encoded by WP_028471797.1 or WP_028472438.1 or WP_028473147.1 or WP_028473587.1 or WP_028474220.1 or WP_028474449.1 or WP_084541375.1.
- (S)-3-Hydroxyoctanoyl-CoA + NAD+ => 3-Oxooctanoyl-CoA + H+ + NADH in the cytosol. 3-hydroxyacyl-CoA dehydrogenase (3-oxooctanoyl-CoA) (EC 1.1.1.35), encoded by WP_028474590.1.
- Acetyl-CoA + Octanoyl-CoA (n-C8:0CoA) <=> 3-Oxodecanoyl-CoA + CoA in the cytosol. Acetyl-CoA C-acyltransferase (octanoyl-CoA) (r) (EC 2.3.1.9), encoded by WP_028472359.1 or WP_028472382.1 or WP_028472899.1 or WP_028473349.1 or WP_028474917.1 or WP_052336499.1.
- 3-Oxodecanoyl-CoA + H+ + NADH <=> (S)-3-Hydroxydecanoyl-CoA + NAD+ in the cytosol. 3-hydroxyacyl-CoA dehydrogenase (3-oxodecanoyl-CoA) (EC 1.1.1.35), encoded by WP_028471848.1 or WP_052336414.1.
- (S)-3-Hydroxydecanoyl-CoA <=> Trans-Dec-2-enoyl-CoA + H2O in the cytosol. 3-hydroxyacyl-CoA dehydratase (3-hydroxydecanoyl-CoA) (EC 4.2.1.74), encoded by WP_028471819.1 or WP_028473815.1.
- Decanoyl-CoA (n-C10:0CoA) + FAD <=> Trans-Dec-2-enoyl-CoA + FADH2 in the cytosol. Acyl-CoA dehydrogenase (decanoyl-CoA) (EC 1.3.99.3), encoded by WP_028471797.1 or WP_028472438.1 or WP_028473147.1 or WP_028473587.1 or WP_028474220.1 or WP_028474449.1 or WP_084541375.1.
- (S)-3-Hydroxydecanoyl-CoA + NAD+ => 3-Oxodecanoyl-CoA + H+ + NADH in the cytosol. 3-hydroxyacyl-CoA dehydrogenase (3-oxodecanoyl-CoA) (EC 1.1.1.35), encoded by WP_028474590.1.
- Acetyl-CoA + Dodecanoyl-CoA (n-C12:0CoA) <=> 3-Oxotetradecanoyl-CoA + CoA in the cytosol. Acetyl-CoA C-acyltransferase (dodecanoyl-CoA) (r) (EC 2.3.1.9), encoded by WP_028472359.1 or WP_028472382.1 or WP_028472899.1 or WP_028474917.1 or WP_052336499.1.
- 3-Oxotetradecanoyl-CoA + H+ + NADH <=> (S)-3-Hydroxytetradecanoyl-CoA + NAD+ in the cytosol. 3-hydroxyacyl-CoA dehydrogenase (3-oxotetradecanoyl-CoA) (EC 1.1.1.35), encoded by WP_028471848.1 or WP_052336414.1.
- (S)-3-Hydroxytetradecanoyl-CoA <=> H2O + Trans-Tetradec-2-enoyl-CoA in the cytosol. 3-hydroxyacyl-CoA dehydratase (3-hydroxytetradecanoyl-CoA) (EC 4.2.1.74), encoded by WP_028471819.1 or WP_028473815.1.
- FAD + Tetradecanoyl-CoA (n-C14:0CoA) <=> FADH2 + Trans-Tetradec-2-enoyl-CoA in the cytosol. Acyl-CoA dehydrogenase (tetradecanoyl-CoA) (EC 1.3.99.3), encoded by WP_028471797.1 or WP_028472438.1 or WP_028473147.1 or WP_028473587.1 or WP_028474220.1 or WP_028474449.1 or WP_084541375.1.
- Tetradecenoyl-CoA (n-C14:1CoA) <=> Trans-Tetradec-2-enoyl-CoA in the cytosol. 3-cis-2-trans-enoyl-CoA isomerase (EC 5.3.3.8), encoded by WP_028471819.1 or WP_028473815.1.
- (S)-3-Hydroxytetradecanoyl-CoA + NAD+ => 3-Oxotetradecanoyl-CoA + H+ + NADH in the cytosol. 3-hydroxyacyl-CoA dehydrogenase (3-oxotetradecanoyl-CoA) (EC 1.1.1.35), encoded by WP_028474590.1.
- Acetyl-CoA + Tetradecanoyl-CoA (n-C14:0CoA) <=> 3-Oxohexadecanoyl-CoA + CoA in the cytosol. Acetyl-CoA C-acyltransferase (tetradecanoyl-CoA) (r) (EC 2.3.1.9), encoded by WP_028472359.1 or WP_028472382.1 or WP_028472899.1 or WP_028473349.1 or WP_028474917.1 or WP_052336499.1.
- 3-Oxohexadecanoyl-CoA + H+ + NADH <=> (S)-3-Hydroxyhexadecanoyl-CoA + NAD+ in the cytosol. 3-hydroxyacyl-CoA dehydrogenase (3-oxohexadecanoyl-CoA) (EC 1.1.1.35), encoded by WP_028471848.1 or WP_052336414.1.
- (S)-3-Hydroxyhexadecanoyl-CoA <=> H2O + Trans-Hexadec-2-enoyl-CoA in the cytosol. 3-hydroxyacyl-CoA dehydratase (3-hydroxyhexadecanoyl-CoA) (EC 4.2.1.74), encoded by WP_028471819.1 or WP_028473815.1.
- FAD + Palmitoyl-CoA (n-C16:0CoA) <=> FADH2 + Trans-Hexadec-2-enoyl-CoA in the cytosol. Acyl-CoA dehydrogenase (hexadecanoyl-CoA) (EC 1.3.99.3), encoded by WP_028471797.1 or WP_028472438.1 or WP_028473147.1 or WP_028473587.1 or WP_028474220.1 or WP_028474449.1 or WP_084541375.1.
- Hexadecenoyl-CoA (n-C16:1CoA) <=> Trans-Hexadec-2-enoyl-CoA in the cytosol. 3-cis-2-trans-enoyl-CoA isomerase (EC 5.3.3.8), encoded by WP_028471819.1 or WP_028473815.1.
- (S)-3-Hydroxyhexadecanoyl-CoA + NAD+ => 3-Oxohexadecanoyl-CoA + H+ + NADH in the cytosol. 3-hydroxyacyl-CoA dehydrogenase (3-oxohexadecanoyl-CoA) (EC 1.1.1.35), encoded by WP_028474590.1.
- Acetyl-CoA + ATP + Bicarbonate => ADP + H+ + Malonyl-CoA + Phosphate in the cytosol. Acetyl-CoA carboxylase (EC 6.4.1.2), encoded by WP_028471670.1 and WP_028474266.1.
- Acyl carrier protein + Malonyl-CoA <=> CoA + Malonyl-[acyl-carrier protein] in the cytosol. Malonyl-CoA-ACP transacylase (EC 2.3.1.86), encoded by WP_028471714.1.
- Acetoacetyl-ACP + 14 H+ + 4 Malonyl-[acyl-carrier protein] + 10 NADPH => 4 Acyl carrier protein + 4 CO2 + Dodecanoyl-ACP (n-C12:0ACP) + 5 H2O + 10 NADP+ in the cytosol. Fatty acid biosynthesis (n-C12:0), no gene assigned.
- Acyl carrier protein + Acetyl-CoA <=> Acetyl-ACP + CoA in the cytosol. Acetyl-CoA ACP transacylase (EC 2.3.1.86), encoded by WP_028471717.1 or WP_028473303.1.
- Acetyl-ACP + H+ + Malonyl-[acyl-carrier protein] => Acyl carrier protein + Acetoacetyl-ACP + CO2 in the cytosol. Beta-ketoacyl-ACP synthase (EC 2.3.1.86), encoded by WP_028471717.1.
- Dodecanoyl-ACP (n-C12:0ACP) + 2 H+ + Malonyl-[acyl-carrier protein] + NADPH => (R)-3-Hydroxytetradecanoyl-[acyl-carrier protein] + Acyl carrier protein + CO2 + NADP+ in the cytosol. 3-hydroxy-myristoyl-ACP synthesis, encoded by WP_028471717.1 and WP_052336711.1.
- Acetyl-CoA + H+ + Malonyl-[acyl-carrier protein] => Acetoacetyl-ACP + CO2 + CoA in the cytosol. Beta-ketoacyl-ACP synthase (2) (EC 2.3.1.180), encoded by WP_028471717.1 or WP_028473303.1.
- H+ + Malonyl-[acyl-carrier protein] => Acetyl-ACP + CO2 in the cytosol. Malonyl-ACP decarboxylase (EC 4.1.1.87), encoded by WP_028471717.1.
- Dodecanoyl-CoA (n-C12:0CoA) + FAD => Trans-Dodec-2-enoyl-CoA + FADH2 in the cytosol. Acyl-CoA dehydrogenase (dodecanoyl-CoA) (EC 1.3.99.3), encoded by WP_028471797.1 or WP_028472438.1 or WP_028473147.1 or WP_028473587.1 or WP_028474220.1 or WP_028474449.1 or WP_084541375.1.
- (S)-3-Hydroxydodecanoyl-CoA <=> Trans-Dodec-2-enoyl-CoA + H2O in the cytosol. 3-hydroxyacyl-CoA dehydratase (3-hydroxydodecanoyl-CoA) (EC 4.2.1.74), encoded by WP_028471819.1 or WP_028473815.1.
- FAD + Stearoyl-CoA (n-C18:0CoA) <=> FADH2 + Trans-Octadec-2-enoyl-CoA in the cytosol. Acyl-CoA dehydrogenase (octadecanoyl-CoA), encoded by WP_028471797.1 or WP_028472438.1 or WP_028473147.1 or WP_028473587.1 or WP_028474220.1 or WP_028474449.1 or WP_084541375.1.
- Octadecenoyl-CoA (n-C18:1CoA) <=> Trans-Octadec-2-enoyl-CoA in the cytosol. 3-cis-2-trans-enoyl-CoA isomerase (EC 5.3.3.8), encoded by WP_028471819.1 or WP_028473815.1.
- (S)-3-Hydroxyoctadecanoyl-CoA <=> H2O + Trans-Octadec-2-enoyl-CoA in the cytosol. 3-hydroxyacyl-CoA dehydratase (3-hydroxyoctadecanoyl-CoA) (EC 4.2.1.134), encoded by WP_028471819.1 or WP_028473815.1.
- 3-Oxooctadecanoyl-CoA + H+ + NADH <=> (S)-3-Hydroxyoctadecanoyl-CoA + NAD+ in the cytosol. 3-hydroxyacyl-CoA dehydrogenase (3-oxooctadecanoyl-CoA), peroxisomal (EC 1.1.1.35), encoded by WP_028471848.1 or WP_052336414.1.
- 3-Oxododecanoyl-CoA + CoA => Acetyl-CoA + Decanoyl-CoA (n-C10:0CoA) in the cytosol. Acetyl-CoA C-acyltransferase (decanoyl-CoA) (r) (EC 2.3.1.9), encoded by WP_028472359.1 or WP_028472382.1 or WP_028472899.1 or WP_028474917.1 or WP_052336499.1.
- 3-Oxododecanoyl-CoA + H+ + NADH <=> (S)-3-Hydroxydodecanoyl-CoA + NAD+ in the cytosol. 3-hydroxyacyl-CoA dehydrogenase (3-oxododecanoyl-CoA) (EC 1.1.1.35), encoded by WP_028471848.1 or WP_052336414.1.
- (S)-3-Hydroxydodecanoyl-CoA + NAD+ => 3-Oxododecanoyl-CoA + H+ + NADH in the cytosol. 3-hydroxyacyl-CoA dehydrogenase (3-oxododecanoyl-CoA) (EC 1.1.1.35), encoded by WP_028474590.1.